Propanoate degradation in Actinomyces ruminicola

Class: Organic acid metabolism. Proteins placed by automatic annotation (unreviewed entries).

Member: aconitate hydratase (EC 4.2.1.3). Genes: SAMN05216355_10976 (A0A1H0D7V8)
  citrate = D-threo-isocitrate [RHEA:10336]
Member: 3-isopropylmalate dehydratase (EC 4.2.1.33). Genes: leuC (SAMN05216355_10557, A0A1H0BWU0)
  (2R,3S)-3-isopropylmalate = (2S)-2-isopropylmalate [RHEA:32287]
